Urate degradation in Aspergillus arachidicola

Class: Purine metabolism. Proteins placed by automatic annotation (unreviewed entries).

Sub-pathway: (S)-allantoin from urate
Step 1 of 3: factor independent urate hydroxylase (EC 1.7.3.3). Genes: AARAC_004443 (A0A2G7FTW8)
  urate + O2 + H2O = 5-hydroxyisourate + H2O2 [RHEA:21368]
